# Vancomycin resistance - Streptomyces tendae
KEGG pathway stee01502
Organism: Streptomyces tendae (Prokaryotes > Bacteria > Actinomycetota > Streptomyces)
Genes are placed on KEGG's reference pathway by orthology. The organism may not use every step.
Only part of this genome's gene assignments is listed here.
Class: Human Diseases > Drug resistance: antimicrobial

## Genes
alr (F3L20_03560): alanine racemase [K01775; EC 5.1.1.1]
F3L20_07050: D-alanine--D-alanine ligase [K01921; EC 6.3.2.4]
F3L20_24005: UDP-N-acetylmuramoyl-tripeptide--D-alanyl-D-alanine ligase [K01929; EC 6.3.2.10]
murG (F3L20_23985): UDP-N-acetylglucosamine--N-acetylmuramyl-(pentapeptide) pyrophosphoryl-undecaprenol N-acetylglucosamine transferase [K02563; EC 2.4.1.227]
